Organism: Mus musculus
Source: Rat Genome Database disease ontology annotations
Evidence codes: ISO sequence orthology

Genes annotated directly (1):
- Pigb (phosphatidylinositol glycan anchor biosynthesis, class B): ISO from OMIM; ISO from ClinVar PMID:16199547

Disease: developmental and epileptic encephalopathy 80
A developmental and epileptic encephalopathy characterized by onset in the first year of life of refractory seizures, severe global developmental delay, and defective synthesis of glycosylphosphatidylinositol that has material basis in homozygous or compound heterozygous mutation in the PIGB gene on chromosome 15q21.3.
Identifier: DOID:0112216
Synonyms: DEE80; early infantile epileptic encephalopathy 80; EIEE80; glycophosphatidylinositol biosynthesis defect 20; glycosylphosphatidylinositol biosynthesis defect 20; GPIBD20
Parent terms: is a early infantile epileptic encephalopathy; is a autosomal recessive disease; is a developmental and epileptic encephalopathy; is a Glycosylphosphatidylinositol Deficiency
